EMBL GEMs Nitrosomonas aestuarii Nm69: Alanine and Aspartate Metabolism
Organism: Nitrosomonas aestuarii Nm69
7 reactions and 7 genes.
The model file names no subsystems; reactions are grouped by the subsystem or pathway that their identifiers have in BiGG, VMH, KEGG or MetaCyc, so a group may be only a fragment of its pathway.

reaction | equation | compartment | EC | gene rule | PMID
Alanine racemase | L-Alanine <=> D-Alanine | cytosol | 5.1.1.1 | WP_090696978.1 | -
L-alanine transaminase | 2-Oxoglutarate + L-Alanine <=> L-Glutamate + Pyruvate | cytosol | 2.6.1.2 | WP_090696839.1 | -
Aspartate transaminase | 2-Oxoglutarate + L-Aspartate <=> L-Glutamate + Oxaloacetate | cytosol | 2.6.1.1 | WP_090696839.1 or WP_090701116.1 | -
Aspartate semialdehyde dehydrogenase  irreversible | 4-Phospho-L-aspartate + H+ + NADPH => L-Aspartate 4-semialdehyde + NADP+ + Phosphate | cytosol | 1.2.1.11 | WP_090697232.1 | -
L-asparaginase | L-Asparagine + H2O => L-Aspartate + Ammonium | cytosol | 3.5.1.38 | WP_090696653.1 | -
Asparagine synthase (glutamine-hydrolysing) | L-Aspartate + ATP + L-Glutamine + H2O => AMP + L-Asparagine + L-Glutamate + H+ + Diphosphate | cytosol | 6.3.5.4 | WP_090701328.1 | -
L-aspartate oxidase | L-Aspartate + H2O + O2 => Hydrogen peroxide + Ammonium + Oxaloacetate | cytosol | 1.4.3.2 | WP_090699368.1 | -